A KEGG organism pathway
Organism: Actinobacillus indolicus (Prokaryotes > Bacteria > other Gammaproteobacteria > Actinobacillus)
Projected from a reference pathway through KEGG orthologs, so not all of it need apply to this organism.

[Interactions and regulation (reference wiring, genes placed by orthology)]
- Orthophosphate is linked to the complex of pstB + pstA + pstC + pstS (relation type not given).
- Orthophosphoric monoester is linked to the complex of EXH44_08015 [phnC] + EXH44_08020 [phnE]/EXH44_08025 [phnE] + EXH44_08005 [phnD] (relation type not given).
- Capsular polysaccharide is linked to the complex of EXH44_04295 [kpsM] + EXH44_04290 [kpsT] + EXH44_04300 [kpsE] (relation type not given).
- Lipopolysaccharide is linked to the complex of EXH44_03730 [wzt] + EXH44_03725 [wzm] (relation type not given).
- L-Arginine is linked to the complex of artP + artQ + artM + EXH44_02805 [artI] (relation type not given).
- Spermidine/Putrescine is linked to the complex of potA + potB + potC + EXH44_06970 [potD]/EXH44_03815 [potD]/EXH44_09615 [potD] (relation type not given).
- Thiamine is linked to the complex of thiQ + thiB (relation type not given).
- Fe3+ is linked to the complex of EXH44_08780 [afuC]/EXH44_10705 [afuC] + EXH44_08785 [afuB]/EXH44_10710 [afuB] + EXH44_08790 [afuA]/EXH44_00545 [afuA]/EXH44_10640 [afuA] (relation type not given).
- Molybdate is linked to the complex of modC + modB + modA (relation type not given).
- L-Cystine is linked to the complex of EXH44_04065 [tcyC] + EXH44_04060 [tcyB] + EXH44_04055 [tcyA] (relation type not given).
- Lipoprotein is linked to the complex of lolD + lolE/EXH44_08075 [lolC_E_F] (relation type not given).
- S-Methyl-L-cysteine is linked to the complex of EXH44_01835 [yxeO] + EXH44_01840 [yxeN] + EXH44_01845 [yxeM] (relation type not given).
- Lipopolysaccharide is linked to the complex of lptB + lptG + lptF (relation type not given).
- Heme is linked to the complex of ccmA + ccmB + EXH44_02540 [ccmC] (relation type not given).
- Maltose/Maltodextrin is linked to the complex of malK/ugpC + malG + malF + malE (relation type not given).
- Galactose oligosaccharide/Cyclomaltodextrin/Maltodextrin is linked to malK/ugpC (relation type not given).
- Melibiose/Raffinose/Isomaltotriose is linked to ugpC (relation type not given).
- Mannitol/D-Sorbitol is linked to malK/ugpC (relation type not given).
- D-Methionine is linked to the complex of metN + EXH44_01695 [metI] + EXH44_01700 [metQ]/EXH44_01710 [metQ]/EXH44_01715 [metQ] (relation type not given).
- Sucrose/Maltose/alpha,alpha-Trehalose is linked to ugpC (relation type not given).
- Oligopeptide is linked to the complex of EXH44_02235 [oppF] + EXH44_02240 [oppD] + oppC + oppB + EXH44_01040 [oppA]/EXH44_02255 [oppA] (relation type not given).
- Dipeptide/Heme/5-Aminolevulinate is linked to the complex of EXH44_02815 [dppF] + dppD + EXH44_02825 [dppC] + EXH44_02830 [dppB] + EXH44_02835 [dppA]/EXH44_07165 [dppA] (relation type not given).
- alpha,alpha-Trehalose/Maltose is linked to malK (relation type not given).
- Cellobiose is linked to the complex of ugpC + EXH44_08525 [cebG] + EXH44_08520 [cebF] + EXH44_08515 [cebE] (relation type not given).
- alpha-1,5-L-Arabinobiose/alpha-1,5-L-Arabinotriose/alpha-1,5-L-Arabinotetraose is linked to ugpC (relation type not given).
- Chitobiose is linked to ugpC (relation type not given).
- Phospholipid is linked to the complex of mlaF + mlaE + mlaC + mlaD + EXH44_03410 [mlaB] (relation type not given).
- Fe(III)hydroxamate is linked to the complex of EXH44_04155 [fhuD] + fhuB + EXH44_04150 [fhuC] (relation type not given).
- D-Glucose/D-Mannose is linked to ugpC (relation type not given).
- Zinc cation is linked to the complex of znuC + znuB + znuA (relation type not given).
- Fe2+/Manganese is linked to the complex of EXH44_07980 [sitB] + EXH44_07990 [sitD] + EXH44_07985 [sitC] + EXH44_07970 [sitA] (relation type not given).
- Methyl beta-D-galactoside is linked to the complex of mglA + mglC + mglB (relation type not given).
- AI-2/D-Ribose/D-Xylose is linked to the complex of rbsA/EXH44_05105 [rbsA]/EXH44_05465 [rbsA] + rbsC/EXH44_05110 [rbsC]/EXH44_05470 [rbsC] + rbsB/EXH44_05115 [rbsB]/EXH44_05475 [rbsB] (relation type not given).

[Genes]
- modA (EXH44_09380): molybdate ABC transporter substrate-binding protein [K02020]
- modB (EXH44_09375): molybdate ABC transporter permease subunit [K02018]
- modC (EXH44_09370): molybdenum ABC transporter ATP-binding protein ModC [K02017; EC 7.3.2.5]
- EXH44_08790: Fe(3+) ABC transporter substrate-binding protein [K02012]
- EXH44_00545: ABC transporter substrate-binding protein [K02012]
- EXH44_10640: ABC transporter substrate-binding protein [K02012]
- EXH44_08785: iron ABC transporter permease [K02011]
- EXH44_10710: iron ABC transporter permease [K02011]
- EXH44_08780: ABC transporter ATP-binding protein [K02010; EC 7.2.2.7]
- EXH44_10705: ferric ABC transporter ATP-binding protein [K02010; EC 7.2.2.7]
- thiB (EXH44_08360): thiamine ABC transporter substrate binding subunit [K02064]
- thiQ (EXH44_04470): thiamine ABC transporter ATP-binding protein [K02062; EC 7.6.2.15]
- EXH44_06970: extracellular solute-binding protein [K11069]
- EXH44_03815: extracellular solute-binding protein [K11069]
- EXH44_09615: extracellular solute-binding protein [K11069]
- potC (EXH44_02275): spermidine/putrescine ABC transporter permease PotC [K11070]
- potB (EXH44_02280): spermidine/putrescine ABC transporter permease PotB [K11071]
- potA (EXH44_02285): spermidine/putrescine ABC transporter ATP-binding protein PotA [K11072; EC 7.6.2.11]
- malE (EXH44_02965): maltose/maltodextrin ABC transporter substrate-binding protein MalE [K10108]
- malF (EXH44_02960): maltose ABC transporter permease MalF [K10109]
- malG (EXH44_02955): maltose ABC transporter permease MalG [K10110]
- malK (EXH44_02970): maltose/maltodextrin ABC transporter ATP-binding protein MalK [K10111; EC 7.5.2.-]
- ugpC (EXH44_08535): sn-glycerol-3-phosphate ABC transporter ATP-binding protein UgpC [K10112; EC 7.5.2.-]
- EXH44_08515: extracellular solute-binding protein [K10240]
- EXH44_08520: sugar ABC transporter permease [K10241]
- EXH44_08525: carbohydrate ABC transporter permease [K10242]
- mlaC (EXH44_03415): phospholipid-binding protein MlaC [K07323]
- mlaD (EXH44_03420): outer membrane lipid asymmetry maintenance protein MlaD [K02067]
- mlaE (EXH44_03425): lipid asymmetry maintenance ABC transporter permease subunit MlaE [K02066]
- EXH44_03410: STAS domain-containing protein [K07122]
- mlaF (EXH44_03430): phospholipid ABC transporter ATP-binding protein MlaF [K02065]
- EXH44_05115: sugar ABC transporter substrate-binding protein [K10439]
- rbsB (EXH44_05345): ribose ABC transporter substrate-binding protein RbsB [K10439]
- EXH44_05475: LacI family transcriptional regulator [K10439]
- EXH44_05110: ABC transporter permease [K10440]
- rbsC (EXH44_05350): ribose ABC transporter permease [K10440]
- EXH44_05470: ABC transporter permease [K10440]
- EXH44_05105: sugar ABC transporter ATP-binding protein [K10441; EC 7.5.2.7]
- rbsA (EXH44_05355): ribose ABC transporter ATP-binding protein RbsA [K10441; EC 7.5.2.7]
- EXH44_05465: sugar ABC transporter ATP-binding protein [K10441; EC 7.5.2.7]
- rbsD (EXH44_05360): D-ribose pyranase [K06726; EC 5.4.99.62]
- mglB (EXH44_00320): galactose/glucose ABC transporter substrate-binding protein MglB [K10540]
- mglC (EXH44_00330): galactose/methyl galactoside ABC transporter permease MglC [K10541]
- mglA (EXH44_00325): galactose/methyl galactoside ABC transporter ATP-binding protein MglA [K10542; EC 7.5.2.11]
- pstS (EXH44_06860): phosphate ABC transporter substrate-binding protein PstS [K02040]
- pstC (EXH44_06865): phosphate ABC transporter permease subunit PstC [K02037]
- pstA (EXH44_06870): phosphate ABC transporter permease PstA [K02038]
- pstB (EXH44_06875): phosphate ABC transporter ATP-binding protein PstB [K02036; EC 7.3.2.1]
- EXH44_08005: putative selenate ABC transporter substrate-binding protein [K02044]
- EXH44_08020: ABC transporter permease subunit [K02042]
- EXH44_08025: ABC transporter permease subunit [K02042]
- EXH44_08015: phosphonate ABC transporter ATP-binding protein [K02041; EC 7.3.2.2]
- EXH44_02805: transporter substrate-binding domain-containing protein [K09997]
- artM (EXH44_02795): arginine ABC transporter permease ArtM [K09998]
- artQ (EXH44_02800): arginine ABC transporter permease ArtQ [K09999]
- artP (EXH44_02810): arginine ABC transporter ATP-binding protein ArtP [K10000; EC 7.4.2.1]
- EXH44_04055: amino acid ABC transporter substrate-binding protein [K02424]
- EXH44_04060: amino acid ABC transporter permease [K10009]
- EXH44_04065: amino acid ABC transporter ATP-binding protein [K10010; EC 7.4.2.1]
- EXH44_01845: amino acid ABC transporter substrate-binding protein [K16961]
- EXH44_01840: amino acid ABC transporter permease [K16962]
- EXH44_01835: amino acid ABC transporter ATP-binding protein [K16963]
- EXH44_01700: MetQ/NlpA family lipoprotein [K02073]
- EXH44_01710: MetQ/NlpA family lipoprotein [K02073]
- EXH44_01715: MetQ/NlpA family lipoprotein [K02073]
- EXH44_01695: ABC transporter permease [K02072]
- metN (EXH44_01690): methionine ABC transporter ATP-binding protein MetN [K02071]
- EXH44_01040: oligopeptide ABC transporter substrate-binding protein OppA [K15580]
- EXH44_02255: oligopeptide ABC transporter substrate-binding protein OppA [K15580]
- oppB (EXH44_02250): oligopeptide ABC transporter permease OppB [K15581]
- oppC (EXH44_02245): oligopeptide ABC transporter permease OppC [K15582]
- EXH44_02240: ABC transporter ATP-binding protein [K15583]
- EXH44_02235: ABC transporter ATP-binding protein [K10823]
- EXH44_02835: ABC transporter substrate-binding protein [K12368]
- EXH44_07165: ABC transporter substrate-binding protein [K12368]
- EXH44_02830: ABC transporter permease subunit [K12369]
- EXH44_02825: ABC transporter permease subunit [K12370]
- dppD (EXH44_02820): dipeptide ABC transporter ATP-binding protein [K12371]
- EXH44_02815: ABC transporter ATP-binding protein [K12372]
- EXH44_01270: ABC transporter substrate-binding protein [K19226]
- EXH44_01265: ABC transporter permease subunit [K19227]
- EXH44_01260: ABC transporter permease subunit [K19228]
- EXH44_01255: ATP-binding cassette domain-containing protein [K19229]
- EXH44_02510: ATP-binding cassette domain-containing protein [K19230]
- EXH44_04155: iron-siderophore ABC transporter substrate-binding protein [K23227]
- fhuB (EXH44_04160): Fe(3+)-hydroxamate ABC transporter permease FhuB [K23228]
- EXH44_04150: ATP-binding cassette domain-containing protein [K10829; EC 7.2.2.16]
- znuA (EXH44_03910): zinc ABC transporter substrate-binding protein ZnuA [K09815]
- znuB (EXH44_00735): zinc ABC transporter permease subunit ZnuB [K09816]
- znuC (EXH44_00730): zinc ABC transporter ATP-binding protein ZnuC [K09817; EC 7.2.2.20]
- EXH44_07970: metal ABC transporter substrate-binding protein [K11604]
- EXH44_07985: metal ABC transporter permease [K11605]
- EXH44_07990: metal ABC transporter permease [K11606]
- EXH44_07980: ATP-binding cassette domain-containing protein [K11607]
- EXH44_04300: capsule biosynthesis protein [K10107]
- EXH44_04295: ABC transporter permease [K09688]
- EXH44_04290: ABC transporter ATP-binding protein [K09689; EC 7.6.2.12]
- EXH44_03725: ABC transporter permease [K09690]
- EXH44_03730: ABC transporter ATP-binding protein [K09691; EC 7.5.2.14]
- lolE (EXH44_02870): lipoprotein-releasing ABC transporter permease subunit LolE [K09808]
- EXH44_08075: lipoprotein-releasing ABC transporter permease subunit [K09808]
- lolD (EXH44_02865): lipoprotein-releasing ABC transporter ATP-binding protein LolD [K09810; EC 7.6.2.-]
- ccmD (EXH44_02535): heme exporter protein CcmD [K02196]
- EXH44_02540: heme ABC transporter permease [K02195]
- ccmB (EXH44_02545): heme exporter protein CcmB [K02194]
- ccmA (EXH44_02550): cytochrome c biogenesis heme-transporting ATPase CcmA [K02193; EC 7.6.2.5]
- lptF (EXH44_08765): LPS export ABC transporter permease LptF [K07091]
- lptG (EXH44_08760): LPS export ABC transporter permease LptG [K11720]
- lptB (EXH44_09630): LPS export ABC transporter ATP-binding protein [K06861; EC 7.5.2.5]
- ftsX (EXH44_04450): cell division protein FtsX [K09811]
- ftsE (EXH44_04445): cell division ATP-binding protein FtsE [K09812]
- msbA (EXH44_09330): lipid A ABC transporter ATP-binding protein/permease MsbA [K11085; EC 7.5.2.6]
- EXH44_03005: ABC transporter ATP-binding protein [K18893]
- cydC (EXH44_01365): cysteine/glutathione ABC transporter ATP-binding protein/permease CydC [K16012]
- cydD (EXH44_01370): cysteine/glutathione ABC transporter permease/ATP-binding protein CydD [K16013]
- macB (EXH44_00535): MacB family efflux pump subunit [K05685; EC 7.6.2.-]

Name of this pathway: ABC transporters - Actinobacillus indolicus
KEGG pathway aio02010
Class: Environmental Information Processing > Membrane transport

The ATP-binding cassette (ABC) transporters form one of the largest known protein families, and are widespread in bacteria, archaea, and eukaryotes. They couple ATP hydrolysis to active transport of a wide variety of substrates such as ions, sugars, lipids, sterols, peptides, proteins, and drugs. The structure of a prokaryotic ABC transporter usually consists of three components; typically two integral membrane proteins each having six transmembrane segments, two peripheral proteins that bind and hydrolyze ATP, and a periplasmic (or lipoprotein) substrate-binding protein. Many of the genes for the three components form operons as in fact observed in many bacterial and archaeal genomes. On the other hand, in a typical eukaryotic ABC transporter, the membrane spanning protein and the ATP-binding protein are fused, forming a multi-domain protein with the membrane-spanning domain (MSD) and the nucleotide-binding domain (NBD).
